GMP biosynthesis in Pelecanoides urinatrix

Class: Purine metabolism. Proteins placed by automatic annotation (unreviewed entries).

Sub-pathway: GMP from XMP (L-Gln route)
Step 1 of 1: GMP synthase (glutamine-hydrolyzing) (EC 6.3.5.2). Genes: Gmps (PELURI_R09268, A0A7L3C077)
  XMP + L-glutamine + ATP + H2O = GMP + L-glutamate + AMP + diphosphate + 2 H(+) [RHEA:11680]
